Cellular respiration > tricarboxylic acid cycle > succinate dehydrogenase complex > components > component SDH6
Eucalyptus grandis, MapMan bin assignment (PLAZA 5.0)

Identifier: 2.3.6.1.6
Parent bin: Cellular respiration > tricarboxylic acid cycle > succinate dehydrogenase complex > components

Genes assigned to this bin (1):
- LOC104421374 (succinate dehydrogenase subunit 6, mitochondrial)
